Agrobacterium vitis DAR64880/K0K27
==================================

Carbohydrate-active enzymes of this genome, by CAZy family (locus or protein name [GenBank protein]).
Taxonomy ID: 373
Lineage: cellular organisms; Bacteria; Pseudomonadati; Pseudomonadota; Alphaproteobacteria; Hyphomicrobiales; Rhizobiaceae; Gillisella
Glycoside Hydrolases (GH) in 59 proteins; GlycosylTransferases (GT) in 62 proteins; Polysaccharide Lyases (PL) in 1 proteins; Carbohydrate Esterases (CE) in 5 proteins; Carbohydrate-Binding Modules (CBM) in 8 proteins

GH1 (2): ACQY1F_15395 [XTW62636.1]; ACQY1F_22000 [XTW65082.1]
GH2 (3): ACQY1F_20630 [XTW65767.1]; ACQY1F_10565 [XTW61767.1]; ACQY1F_16025 [XTW62741.1]
GH3 (3): ACQY1F_11680 (NagZ) [XTW61971.1]; ACQY1F_22530 [XTW65182.1]; ACQY1F_02315 [XTW63310.1]
GH4 (2): ACQY1F_21885 [XTW65062.1]; ACQY1F_21910 [XTW65067.1]
GH5 (1): ACQY1F_16060 [XTW62748.1]
GH13 (6): ACQY1F_20420 (TreZ) [XTW65730.1]; ACQY1F_19990 (TreS) (fragment) [XTW65650.1]; ACQY1F_04685 [XTW63735.1]; ACQY1F_17135 [XTW64778.1]; ACQY1F_20415 (TreY) [XTW65729.1]; ACQY1F_13560 [XTW62304.1]
GH16 (1): ACQY1F_16410 [XTW62811.1]
GH19 (2): ACQY1F_09230 [XTW61531.1]; ACQY1F_06565 [XTW64082.1]
GH20 (1): ACQY1F_22560 [XTW65188.1]
GH23 (5): ACQY1F_12455 [XTW62106.1]; ACQY1F_06955 [XTW64154.1]; ACQY1F_18330 [XTW65355.1]; ACQY1F_12430 [XTW62101.1]; ACQY1F_16770 [XTW62877.1]
GH25 (1): ACQY1F_12475 [XTW62110.1]
GH28 (2): ACQY1F_19155 [XTW65500.1]; ACQY1F_07170 [XTW64194.1]
GH36 (1): ACQY1F_19245 [XTW65516.1]
GH38 (3): ACQY1F_25400 [XTW66317.1]; ACQY1F_24115 [XTW66128.1]; ACQY1F_19940 [XTW65641.1]
GH42 (1): ACQY1F_19235 [XTW65514.1]
GH43+CBM91 (1): ACQY1F_10585 [XTW61771.1]
GH51 (1): ACQY1F_19385 [XTW65539.1]
GH77 (1): ACQY1F_19980 (MalQ) [XTW65649.1]
GH88 (1): ACQY1F_24065 [XTW66119.1]
GH95 (1): ACQY1F_21790 [XTW65045.1]
GH102 (1): ACQY1F_01860 (MltA) [XTW63230.1]
GH103 (4): ACQY1F_12480 [XTW62111.1]; ACQY1F_15040 [XTW62571.1]; ACQY1F_02515 [XTW64468.1]; ACQY1F_01680 [XTW63197.1]
GH105 (3): ACQY1F_04890 [XTW63773.1]; ACQY1F_19160 [XTW65501.1]; ACQY1F_16185 [XTW64631.1]
GH130 (1): ACQY1F_21010 [XTW64900.1]
GH151 (1): ACQY1F_21785 [XTW65044.1]
GH154 (1): ACQY1F_24085 [XTW66123.1]
GHnc (3): ACQY1F_14535 [XTW62479.1]; ACQY1F_20215 [XTW65689.1]; ACQY1F_04580 [XTW64497.1]
GT1 (3): ACQY1F_15825 [XTW62713.1]; ACQY1F_15815 [XTW62712.1]; ACQY1F_19325 [XTW65530.1]
GT2 (15): ACQY1F_16430 [XTW62815.1]; ACQY1F_16425 [XTW62814.1]; ACQY1F_02465 [XTW63338.1]; ACQY1F_08390 [XTW64417.1]; ACQY1F_14425 [XTW62462.1]; ACQY1F_04410 [XTW63684.1]; ACQY1F_04060 (fragment) [XTW63621.1]; ACQY1F_04315 [XTW63667.1]; ACQY1F_06880 [XTW64517.1]; ACQY1F_20120 (BcsA) [XTW65672.1]; ACQY1F_07195 [XTW64199.1]; ACQY1F_10950 [XTW61837.1]; ACQY1F_04110 (fragment) [XTW63631.1]; ACQY1F_16420 [XTW62813.1]; ACQY1F_16395 [XTW62808.1]
GT4 (10): ACQY1F_15555 (fragment) [XTW62666.1]; ACQY1F_25070 [XTW65996.1]; ACQY1F_13565 [XTW62305.1]; ACQY1F_21005 [XTW64899.1]; ACQY1F_07955 [XTW64341.1]; ACQY1F_04415 [XTW63685.1]; ACQY1F_07940 [XTW64338.1]; ACQY1F_18990 [XTW65468.1]; ACQY1F_15860 [XTW62719.1]; ACQY1F_16045 [XTW62745.1]
GT5 (2): ACQY1F_22270 (GlgA) [XTW65846.1]; ACQY1F_15155 (GlgA) [XTW62592.1]
GT19 (1): ACQY1F_11035 (LpxB) [XTW61851.1]
GT20 (1): ACQY1F_03330 (OtsA) [XTW63490.1]
GT21 (1): ACQY1F_24575 [XTW65915.1]
GT25 (1): ACQY1F_12900 [XTW62184.1]
GT26 (1): ACQY1F_04655 [XTW63729.1]
GT28 (1): ACQY1F_12370 (MurG) [XTW62090.1]
GT30 (1): ACQY1F_04980 (WaaA) [XTW63789.1]
GT32 (1): ACQY1F_15850 (fragment) [XTW62717.1]
GT35 (1): ACQY1F_15140 [XTW62589.1]
GT41 (9): ACQY1F_05675 [XTW63917.1]; ACQY1F_01110 [XTW63093.1]; ACQY1F_05685 [XTW63919.1]; ACQY1F_11315 [XTW61903.1]; ACQY1F_10590 [XTW61772.1]; ACQY1F_05945 [XTW63967.1]; ACQY1F_05935 [XTW63965.1]; ACQY1F_10595 [XTW61773.1]; ACQY1F_05940 [XTW63966.1]
GT51 (5): ACQY1F_06525 [XTW64076.1]; ACQY1F_08465 [XTW64429.1]; ACQY1F_03065 [XTW63442.1]; ACQY1F_01575 (MtgA) [XTW64459.1]; ACQY1F_15800 (PbpC) [XTW62710.1]
GT70 (1): ACQY1F_16040 [XTW62744.1]
GT83 (1): ACQY1F_06875 [XTW64140.1]
GT84+GH189+GH94 (1): ACQY1F_01715 [XTW63204.1]
GT102 (2): ACQY1F_08005 (fragment) [XTW64350.1]; ACQY1F_08010 (fragment) [XTW64351.1]
GT119 (1): ACQY1F_12375 (FtsW) [XTW62091.1]
GTnc (3): ACQY1F_05110 [XTW63814.1]; ACQY1F_16415 [XTW62812.1]; ACQY1F_14030 [XTW62389.1]
PL33 (1): ACQY1F_24050 [XTW66163.1]
CE1 (1): ACQY1F_17040 [XTW64769.1]
CE4 (2): ACQY1F_13760 (PuuE) [XTW62343.1]; ACQY1F_07390 (fragment) [XTW64234.1]
CE9 (1): ACQY1F_22630 (NagA) [XTW65201.1]
CE11 (1): ACQY1F_12330 (LpxC) [XTW62082.1]
CBM48+GH13 (4): ACQY1F_20000 (GlgB) [XTW65651.1]; ACQY1F_03995 (GlgX) [XTW64490.1]; ACQY1F_15145 (GlgB) [XTW62590.1]; ACQY1F_15165 (GlgX) [XTW62594.1]
CBM50 (2): ACQY1F_07110 [XTW64184.1]; ACQY1F_14975 [XTW62559.1]
CBM50+CBM50 (1): ACQY1F_11635 [XTW61964.1]